L-tryptophan degradation via kynurenine pathway in Penicillium italicum

Class: Amino-acid degradation. Proteins placed by automatic annotation (unreviewed entries).

Sub-pathway: L-kynurenine from L-tryptophan
Step 2 of 2: arylformamidase (EC 3.5.1.9). Genes: PITC_010800 (A0A0A2L561)
  N-formyl-L-kynurenine + H2O = L-kynurenine + formate + H(+) [RHEA:13009]
